L-proline biosynthesis in Thermovirga lienii DSM 17291

Class: Amino-acid biosynthesis. Proteins placed by automatic annotation (unreviewed entries).

Sub-pathway: L-proline from L-glutamate 5-semialdehyde
Step 1 of 1: pyrroline-5-carboxylate reductase (EC 1.5.1.2). Genes: proC (Tlie_1454, G7V6Z1)
  L-proline + NAD(+) = (S)-1-pyrroline-5-carboxylate + NADH + 2 H(+) [RHEA:14105]
  L-proline + NADP(+) = (S)-1-pyrroline-5-carboxylate + NADPH + 2 H(+) [RHEA:14109]

Not placed at a step:
Other members. Genes: Tlie_1910 (G7VAG7)
